Central Metabolism in Pseudomonas zeshuii KACC 15471
Subsystem of EMBL GEMs Pseudomonas zeshuii KACC 15471, a genome-scale metabolic model of Pseudomonas zeshuii KACC 15471. It holds 3 reactions and 7 genes.
The model file names no subsystems; reactions are grouped by the subsystem or pathway that their identifiers have in BiGG, VMH, KEGG or MetaCyc, so a group may be only a fragment of its pathway.

- Flavin adenine dinucleotide oxidized + Glycerol 3-phosphate -> Dihydroxyacetone phosphate + Flavin adenine dinucleotide reduced in the cytosol. Glycerol-3-phosphate dehydrogenase (FAD) (EC 1.1.99.5), encoded by WP_010795095.1 or WP_010797072.1.
- Myo-Inositol + Nicotinamide adenine dinucleotide -> H+ + Nicotinamide adenine dinucleotide - reduced + 2-Inosose in the cytosol. Inositol 2-dehydrogenase (EC 1.1.1.18), encoded by WP_010795636.1 or WP_010796437.1 or WP_010798147.1.
- Acetoacetate + Succinyl-CoA -> Acetoacetyl-CoA + Succinate in the cytosol. 3-oxoacid CoA-transferase (Succinyl-CoA: acetoacetate) (EC 2.8.3.5), encoded by WP_010797341.1 or WP_010797342.1 or (WP_010797341.1 and WP_010797342.1).

Genes: WP_010795095.1, WP_010797072.1, WP_010795636.1, WP_010796437.1, WP_010798147.1, WP_010797341.1, WP_010797342.1